Carbohydrate-active enzymes of one genome, by CAZy family (locus or protein name [GenBank protein]).
Glycoside Hydrolases (GH) in 141 proteins; GlycosylTransferases (GT) in 62 proteins; Polysaccharide Lyases (PL) in 27 proteins; Carbohydrate Esterases (CE) in 7 proteins; Carbohydrate-Binding Modules (CBM) in 31 proteins

GH1
  AXE80_04270 [ANW95542.1]
GH2
  AXE80_08005 [ANW97471.1]
  AXE80_02940 [ANW95305.1]
  AXE80_08135 [ANW96249.1]
  AXE80_13395 [ANW97223.1]
  AXE80_01575 [ANW95063.1]
  AXE80_07980 [ANW96219.1]
  AXE80_07945 [ANW96212.1]
  AXE80_03745 [ANW95444.1]
  AXE80_05910 [ANW95844.1]
  AXE80_06880 [ANW96021.1]
GH2+CBM35
  AXE80_06110 [ANW95878.1]
  AXE80_03760 [ANW95447.1]
GH2+CBMnc
  AXE80_06105 [ANW95877.1]
GH3
  AXE80_13570 [ANW97258.1]
  AXE80_08265 [ANW96272.1]
  AXE80_05940 [ANW95848.1]
  AXE80_03165 [ANW95348.1]
  AXE80_09345 [ANW96472.1]
  AXE80_05960 [ANW95852.1]
  AXE80_10335 [ANW96647.1]
  AXE80_01625 [ANW95073.1]
  AXE80_04030 [ANW95497.1]
GH5
  AXE80_10070 [ANW96600.1]
  AXE80_06050 [ANW95867.1]
  AXE80_11690 [ANW96905.1]
  AXE80_10305 [ANW96642.1]
  AXE80_12130 [ANW96981.1]
GH10
  AXE80_11560 [ANW96880.1]
GH13
  AXE80_14000 [ANW97338.1]
  AXE80_06700 [ANW95987.1]
GH16
  AXE80_10155 [ANW96616.1]
  AXE80_09350 [ANW97485.1]
  endo-6O-methyl-β-1,4-porphyranase / β-porphyranase (Por16A; Por16A_Wf; AXE80_06925) [ANW96028.1]
  AXE80_09700 [ANW96533.1]
  AXE80_06935 [ANW97455.1]
  b-/k-carrageenase (Cgbk16A; Cgbk16A_Wf; AXE80_10150) [WP_083194645.1]
  AXE80_10180 [ANW96620.1]
  AXE80_09340 [ANW96471.1]
  AXE80_06940 [ANW96030.1]
  AXE80_12645 [ANW97514.1]
GH23
  AXE80_04135 [ANW95518.1]
GH23+CBM50
  AXE80_13055 [ANW97519.1]
GH28
  AXE80_03440 [ANW95387.1]
  AXE80_00490 [ANW97386.1]
GH29
  α-L-fucosidase 1 (Alf1; Alf1_Wf; AXE80_08860) [ANW96380.1]
  α-L-fucosidase (FucWf2; AXE80_07410) [ANW96113.1]
  AXE80_11555 [ANW96879.1]
  exo-α-1,3-L-fucosidase (WfFuc; FucWf6; AXE80_07350) [ANW97462.1]
  AXE80_03750 [ANW95445.1]
  AXE80_03230 [ANW97410.1]
  AXE80_06950 [ANW96032.1]
  AXE80_03340 [ANW97418.1]
  AXE80_10410 [ANW96659.1]
  α-L-fucosidase (FucWf1; AXE80_07450) [ANW96121.1]
  AXE80_10405 [ANW96658.1]
  AXE80_03385 [ANW95378.1]
  α-L-fucosidase (FucWf3; AXE80_07380) [ANW96108.1]
GH30
  AXE80_03600 [ANW95419.1]
GH31
  AXE80_00825 [ANW94923.1]
  AXE80_03405 [ANW95381.1]
GH32
  AXE80_04865 [ANW95650.1]
  AXE80_04845 [ANW95646.1]
GH36
  AXE80_03275 [ANW95364.1]
GH39
  AXE80_03605 [ANW97423.1]
  AXE80_03445 [ANW95388.1]
GH43
  AXE80_08320 [ANW96282.1]
  AXE80_04270
GH43+CBM35
  AXE80_03435 [ANW95386.1]
GH43+CBM91
  AXE80_06040 [ANW97442.1]
GH50
  AXE80_10390 [ANW96656.1]
GH59
  AXE80_06115 [ANW95879.1]
GH78
  AXE80_06035 [ANW95866.1]
  AXE80_10440 [ANW96665.1]
  AXE80_05955 [ANW95851.1]
  AXE80_06100 [ANW95876.1]
  AXE80_05900 [ANW95842.1]
  AXE80_06095 [ANW95875.1]
GH82
  AXE80_07975 [ANW96218.1]
  ι-carrageenase (Cgi82A; Cgi82A_Wf; AXE80_00300) [ANW94827.1]
GH86+CBM6
  AXE80_01610 [ANW95070.1]
GH88
  AXE80_03155 [ANW95346.1]
  AXE80_03170 [ANW95349.1]
GH92
  AXE80_10415 [ANW96660.1]
GH95
  AXE80_03265 [ANW95362.1]
  α-L-fucosidase (FucWf5; AXE80_07355) [ANW96103.1]
  AXE80_03280 [ANW95365.1]
  AXE80_03380 [ANW97421.1]
GH97
  AXE80_03200 [ANW95354.1]
  AXE80_03255 [ANW97414.1]
GH105
  AXE80_02960 [ANW95309.1]
  AXE80_05965 [ANW95853.1]
GH105+GH154
  AXE80_06890 [ANW96023.1]
GH106
  AXE80_06120 [ANW95880.1]
  AXE80_05980 [ANW95855.1]
GH107
  endo-α-1,4-L-fucanase (FWf3; AXE80_07420) [WP_083194615.1]
  endo-α-1,4-L-fucoidanase (FWf4; AXE80_07425) [ANW96116.1]
  endo-α-1,4-L-fucoidanase (FWf2; AXE80_07310) [ANW96098.1]
  endo-α-1,4-L-fucoidanase (FWf1; AXE80_07305) [WP_083194609.1]
GH110
  AXE80_08060 [ANW96234.1]
  AXE80_07940 [ANW96211.1]
  AXE80_07965 [ANW96216.1]
GH115
  AXE80_00495 [ANW94862.1]
GH116
  AXE80_02935 [ANW95304.1]
  AXE80_03285 [ANW95366.1]
  AXE80_02925 [ANW95302.1]
  AXE80_03295 [ANW97415.1]
  AXE80_03420 [ANW95383.1]
GH117
  AXE80_07375 [ANW96107.1]
  AXE80_03175 [ANW95350.1]
  AXE80_01665 [ANW95081.1]
  AXE80_03290 [ANW95367.1]
  AXE80_06930 [ANW96029.1]
GH127
  AXE80_08130 [ANW96248.1]
  AXE80_10185 [ANW96621.1]
GH141
  endo-1,4-L-fucanase (Wf141_1; AXE80_07300) [ANW96096.1]
  endo-1,4-L-fucanase (Wf141_2; AXE80_07315) [ANW96099.1]
  endo-L-fucanase (Wf141_4; AXE80_07345) [ANW97461.1]
GH150
  AXE80_08100 [ANW96242.1]
  AXE80_07995 [ANW96222.1]
  AXE80_08085 [ANW96239.1]
  AXE80_02895 [ANW95296.1]
GH167
  AXE80_08050 [ANW96232.1]
  AXE80_08055 [ANW96233.1]
GH168
  endo-α-1,3-L-fucanase (WfGH168_IV; AXE80_10055) [WP_083194720.1]
  endo-α-1,4-L-fucanase (FWf5; AXE80_07365) [ANW96105.1]
  endo-α-1,3-L-fucanase 168A (FunA; Fun168A_Wf; AXE80_10060) [ANW96599.1]
  endo-α-1,3-L-fucanase (WfGH168_I; Fun168E; AXE80_08855) [ANW96379.1]
  endo-α-1,3-L-fucanase (WfGH168_II; FUN168D; AXE80_08865) [ANW96381.1]
  AXE80_08880 (fragment) [WP_083194635.1]
GH171
  AXE80_05205 [ANW97435.1]
GH174
  fucoidan endo-α-1,3-(2-sulfo)-fucosidase [ANW96386.1]
GHnc
  α-L-fucosidase (FucWf4; AXE80_07370) [ANW96106.1]
  AXE80_06045 [ANW97443.1]
  AXE80_08020 [ANW96226.1]
GHnc+CBM47
  WfCBM47 (AXE80_01850) [ANW95114.1]
GT1
  AXE80_05405 [ANW95748.1]
GT2
  AXE80_08405 [ANW97477.1]
  AXE80_10965 [ANW96763.1]
  AXE80_11675 [ANW96902.1]
  AXE80_04195 [ANW95530.1]
  AXE80_08485 [ANW96312.1]
  AXE80_02440 [ANW95211.1]
  AXE80_08375 [ANW96291.1]
  AXE80_01065 [ANW94966.1]
  AXE80_08465 [ANW96308.1]
  AXE80_06220 [ANW95898.1]
  AXE80_10080 [ANW96602.1]
  AXE80_08480 [ANW96311.1]
  AXE80_08460 [ANW96307.1]
  AXE80_10685 [ANW96709.1]
  AXE80_03105 [ANW95337.1]
  AXE80_02730 [ANW95265.1]
  AXE80_11585 [ANW96884.1]
  AXE80_07920 [ANW96207.1]
  AXE80_11590 [ANW96885.1]
  AXE80_05585 [ANW95784.1]
  AXE80_08410 [ANW96297.1]
GT4
  AXE80_08400 [ANW96296.1]
  AXE80_11295 [ANW96829.1]
  AXE80_11290 [ANW96828.1]
  AXE80_08385 [ANW96293.1]
  AXE80_02780 (fragment) [ANW95275.1]
  AXE80_01070 [ANW94967.1]
  AXE80_11300 [ANW96830.1]
  AXE80_08420 [ANW96299.1]
  AXE80_01100 [ANW94972.1]
  AXE80_01080 [ANW94969.1]
  AXE80_08395 [ANW96295.1]
  AXE80_08475 [ANW96310.1]
  AXE80_11280 [ANW96826.1]
  AXE80_07120 [ANW96060.1]
  AXE80_08490 [ANW96313.1]
  AXE80_01060 [ANW94965.1]
  AXE80_01130 [ANW94978.1]
  AXE80_08840 [ANW96378.1]
  AXE80_00105 [ANW94789.1]
  AXE80_08415 [ANW96298.1]
  AXE80_12410 [ANW97037.1]
  AXE80_11285 [ANW96827.1]
GT5
  AXE80_00840 [ANW94926.1]
  AXE80_12580 (fragment) [ANW97070.1]
GT9
  AXE80_12220 [ANW96999.1]
GT10
  AXE80_11260 [ANW96822.1]
GT19
  AXE80_03865 [ANW95466.1]
GT28
  AXE80_00360 [ANW94838.1]
GT30
  AXE80_13130 [ANW97171.1]
GT51
  AXE80_13070 [ANW97159.1]
  AXE80_09530 [ANW96506.1]
GT81
  AXE80_13995 [ANW97337.1]
GT83
  AXE80_06225 [ANW95899.1]
GT119
  AXE80_01685 [ANW95085.1]
  AXE80_00355 [ANW94837.1]
GTnc
  AXE80_08455 [ANW96306.1]
  AXE80_02785 [ANW95276.1]
  AXE80_11695 [ANW96906.1]
  AXE80_05230 [ANW95713.1]
  AXE80_02375 [ANW95198.1]
PL6
  AXE80_11230 [ANW96816.1]
PL7
  AXE80_11195 [ANW96809.1]
  alginate lyase (Aly7B; AXE80_11190) [ANW96808.1]
  AXE80_08330 [ANW96284.1]
PL8
  AXE80_10005 [ANW96592.1]
PL12
  AXE80_01095 [ANW94971.1]
PL17
  AXE80_11225 [ANW96815.1]
PL28
  AXE80_06010 [ANW95861.1]
PL33
  AXE80_03240 [ANW97412.1]
PL37
  AXE80_06090 [ANW95874.1]
PL38
  AXE80_06075 [ANW95872.1]
PL40
  AXE80_06145 [ANW95885.1]
  AXE80_03195 [ANW95353.1]
  AXE80_03220 [ANW95358.1]
  AXE80_03370 [ANW95377.1]
  AXE80_03215 [ANW95357.1]
PL43
  AXE80_03470 (FdlB) [ANW95393.1]
  AXE80_03480 [ANW95395.1]
  AXE80_03210 [ANW95356.1]
  AXE80_03430 [ANW95385.1]
  AXE80_03580 [ANW95415.1]
  AXE80_03425 [ANW95384.1]
  AXE80_02310 [ANW95185.1]
PL43+CBM47
  AXE80_03475 [ANW95394.1]
PL43+CBM47+CBMnc
  AXE80_03500 [ANW95399.1]
PL43+CBM6
  AXE80_12915 [ANW97130.1]
PL43+CBM6+CBM6+CBM6+CBM47
  AXE80_03395 [ANW95380.1]
CE4
  AXE80_09020 [ANW96409.1]
CE11
  AXE80_04370 [ANW95555.1]
CE14
  AXE80_06450 [ANW95941.1]
CE20
  AXE80_03360 [ANW95375.1]
  AXE80_03595 [ANW95418.1]
  AXE80_08010 [ANW96224.1]
CEnc
  AXE80_10380 [ANW96655.1]
CBM6+CBM47
  AXE80_03570 [ANW95413.1]
  AXE80_03575 [ANW95414.1]
CBM6+CBM96
  AXE80_03495 [ANW95398.1]
CBM16
  AXE80_11200 [ANW96810.1]
CBM47
  AXE80_07845 [ANW96194.1]
CBM48+GH13
  AXE80_00830 [ANW94924.1]
CBM50
  AXE80_12215 [ANW96998.1]
CBM50+CBM50+CBM50+CBM50
  AXE80_03040 [ANW95324.1]
CBM85+GH10
  AXE80_10320 [ANW96645.1]
CBM96+GH50
  AXE80_12920 [ANW97131.1]
CBM101+GH86
  AXE80_01580 [ANW95064.1]
CBM102
  AXE80_09355 [ANW96473.1]
  AXE80_06895 [ANW96024.1]
CBMnc
  AXE80_09265 [ANW96457.1]

Name of this entry: Wenyingzhuangia fucanilytica CZ1127.